Ectoine biosynthesis in Steinernema glaseri

Class: Amine and polyamine biosynthesis. Proteins placed by automatic annotation (unreviewed entries).

Sub-pathway: L-ectoine from L-aspartate 4-semialdehyde
Step 3 of 3: ectoine synthase (EC 4.2.1.108). Genes: A0A1I7Z561
  (2S)-4-acetamido-2-aminobutanoate = L-ectoine + H2O [RHEA:17281]
